# RNA processing > organelle machinery > RNA modification > C-to-U RNA editing > PPR-type RNA editing factor activities > RNA editing factor (MEF14)

Organism: Olea europaea
Source: MapMan bin assignment (PLAZA 5.0)

Genes assigned to this bin (2):
- Oeu003422.1
- Oeu039797.1

Identifier: 16.11.3.3.4.12
Parent bin: RNA processing > organelle machinery > RNA modification > C-to-U RNA editing > PPR-type RNA editing factor activities
